NAD(+) biosynthesis in Phocaeicola coprocola

Class: Cofactor biosynthesis. Proteins placed by automatic annotation (unreviewed entries).

Sub-pathway: iminoaspartate from L-aspartate (oxidase route)
Step 1 of 1: L-aspartate oxidase (EC 1.4.3.16). Genes: DWY20_08235 (A0A412GNH7)
  L-aspartate + O2 = iminosuccinate + H2O2 [RHEA:25876]

Sub-pathway: nicotinate D-ribonucleotide from nicotinate
Step 1 of 1: nicotinate phosphoribosyltransferase (EC 6.3.4.21). Genes: pncB (DWY20_07870, A0A412GP14)
  5-phospho-alpha-D-ribose 1-diphosphate + nicotinate + ATP + H2O = nicotinate beta-D-ribonucleotide + ADP + phosphate + diphosphate [RHEA:36163]

Sub-pathway: quinolinate from iminoaspartate
Step 1 of 1: quinolinate synthase (EC 2.5.1.72). Genes: nadA (DWY20_13080, A0A412GBG0)
  iminosuccinate + dihydroxyacetone phosphate = quinolinate + phosphate + 2 H2O + H(+) [RHEA:25888]

Sub-pathway: nicotinate D-ribonucleotide from quinolinate
Step 1 of 1: nicotinate-nucleotide diphosphorylase (carboxylating) (EC 2.4.2.19). Genes: nadC (DWY20_02640, A0A412GWD1)
  nicotinate beta-D-ribonucleotide + CO2 + diphosphate = quinolinate + 5-phospho-alpha-D-ribose 1-diphosphate + 2 H(+) [RHEA:12733]

Sub-pathway: deamido-NAD(+) from nicotinate D-ribonucleotide
Step 1 of 1: nicotinate-nucleotide adenylyltransferase (EC 2.7.7.18). Genes: nadD (DWY20_00200, A0A412GZW5)
  nicotinate beta-D-ribonucleotide + ATP + H(+) = deamido-NAD(+) + diphosphate [RHEA:22860]

Sub-pathway: NAD(+) from deamido-NAD(+) (L-Gln route)
Step 1 of 1: NAD(+) synthase (glutamine-hydrolyzing) (EC 6.3.5.1). Genes: nadE (DWY20_12815, A0A412GC93)
  deamido-NAD(+) + L-glutamine + ATP + H2O = L-glutamate + AMP + diphosphate + NAD(+) + H(+) [RHEA:24384]
